Organism: Cyanidioschyzon merolae

Inferred computationally, by protein orthology, from the curated rice pathway; names of forms and residue numbers follow that pathway's proteins.

Steps:

Reaction 1: Conversion of cytosolic phenylacetaldehyde into phenylethanol
Phenylacetaldehyde + NADH → NAD+ + 2-phenylethanol
Location: cytosol
Enzyme or catalyst: CYME_CMS125C, alcohol dehydrogenase (NAD+) activity (EC 1.1.1.1)

Members (1): CYME_CMS125C

These steps make up the pathway: Phenylalanine degradation III
Plant Reactome R-CME-1119267; GO: L-phenylalanine catabolic process (GO:0006559)

Parent pathway: Amino acid catabolism